MapMan bin: External stimuli response > light > UV-A/blue light > phototropin-mediated photoperception > regulator kinase (BLUS)
Species: Oryza brachyantha
Database: MapMan bin assignment (PLAZA 5.0)
Identifier: 26.1.2.2.2
Parent bin: External stimuli response > light > UV-A/blue light > phototropin-mediated photoperception

Genes assigned to this bin (1):
- OB03G36770
